MapMan bin: Cell wall organisation > hemicellulose > arabinogalactan
Species: Solanum lycopersicum
Database: MapMan bin assignment (MapMan store resource 539)
Identifier: 21.2.5
Parent bin: Cell wall organisation > hemicellulose
Child terms with annotated genes: Cell wall organisation > hemicellulose > arabinogalactan > biosynthesis (12); Cell wall organisation > hemicellulose > arabinogalactan > modification (4)

Cell wall organisation > hemicellulose > arabinogalactan > biosynthesis (12):
- LOC101245676 (probable beta-1,3-galactosyltransferase 2)
- LOC101247643 (beta-1,3-galactosyltransferase 7)
- LOC101249433 (probable beta-1,3-galactosyltransferase 2)
- LOC101250703 (beta-1,6-galactosyltransferase GALT29A)
- LOC101254610 (probable beta-1,3-galactosyltransferase 2)
- LOC101255423 (beta-glucuronosyltransferase GlcAT14C)
- LOC101256831 (beta-1,3-galactosyltransferase 7)
- LOC101260790 (probable beta-1,3-galactosyltransferase 8)
- LOC101262359 (probable beta-1,3-galactosyltransferase 14)
- LOC101262471 (beta-glucuronosyltransferase GlcAT14B)
- Solyc03g077910
- Solyc07g062590

Cell wall organisation > hemicellulose > arabinogalactan > modification (4):
- LOC101256721 (uncharacterized LOC101256721)
- LOC101262370 (uncharacterized LOC101262370)
- Solyc03g043970
- Solyc03g043990
